Organism: Malassezia globosa CBS 7966. Proteins placed by automatic annotation (unreviewed entries).

Sub-pathway: L-homocysteine from S-adenosyl-L-homocysteine
Step 1 of 1: adenosylhomocysteinase (EC 3.13.2.1). Genes: MGL_0104 (A8PRQ4)
  S-adenosyl-L-homocysteine + H2O = L-homocysteine + adenosine [RHEA:21708]

Pathway: L-homocysteine biosynthesis (amino-acid biosynthesis) in Malassezia globosa CBS 7966.
